Organism: Levilactobacillus namurensis DSM 19117. Proteins placed by automatic annotation (unreviewed entries).

Sub-pathway: D-glyceraldehyde 3-phosphate and acetaldehyde from 2-deoxy-alpha-D-ribose 1-phosphate
Step 2 of 2: deoxyribose-phosphate aldolase (EC 4.1.2.4). Genes: deoC (FD30_GL000330, A0A0R1JQ75)
  2-deoxy-D-ribose 5-phosphate = D-glyceraldehyde 3-phosphate + acetaldehyde [RHEA:12821]

Pathway: 2-deoxy-D-ribose 1-phosphate degradation (carbohydrate degradation) in Levilactobacillus namurensis DSM 19117.
